One subsystem of EMBL GEMs Jannaschia donghaensis CECT 7802, a genome-scale metabolic model of Jannaschia donghaensis CECT 7802: 11 reactions and 9 genes.
The model file names no subsystems; reactions are grouped by the subsystem or pathway that their identifiers have in BiGG, VMH, KEGG or MetaCyc, so a group may be only a fragment of its pathway.

1. Murein D,D-carboxypeptidase (murein5p3p) (periplasm), EC 3.4.16.4
   H2O + Two linked disacharide pentapeptide and tripeptide murein units (uncrosslinked, middle of chain) -> D-Alanine + Two linked disacharide tetrapeptide and tripeptide murein units (uncrosslinked, middle of chain)  (periplasm)
   Genes: WP_055083411.1 or WP_055084876.1 or WP_055086627.1

2. Murein polymerizing transglycosylase
   2 Undecaprenyl-diphospho-N-acetylmuramoyl-(N-acetylglucosamine)-L-ala-D-glu-meso-2,6-diaminopimeloyl-D-ala-D-ala [cytosol] -> 2 H+ [cytosol] + 2 Undecaprenyl diphosphate [cytosol] + Two linked disacharide pentapeptide murein units (uncrosslinked, middle of chain) [periplasm]
   Genes: WP_055082861.1 or WP_055083114.1 or WP_055083654.1 or WP_055087285.1 or (WP_055083114.1 and WP_055083191.1)

3. Murein crosslinking transpeptidase 1A:(A2pm->D-ala) (periplasm)
   Two linked disacharide pentapeptide murein units (uncrosslinked, middle of chain) -> D-Alanine + Two disacharide linked murein units, pentapeptide crosslinked tetrapeptide (A2pm->D-ala) (middle of chain)  (periplasm)
   Genes: WP_055082604.1 or WP_055082861.1 or WP_055083114.1

4. Murein D,D-carboxypeptidase (murein5px4p) (periplasm), EC 3.4.16.4
   H2O + Two disacharide linked murein units, pentapeptide crosslinked tetrapeptide (A2pm->D-ala) (middle of chain) -> D-Alanine + Two disacharide linked murein units, tetrapeptide corsslinked tetrapeptide (A2pm->D-ala) (middle of chain)  (periplasm)
   Genes: WP_055083411.1 or WP_055084876.1 or WP_055086627.1

5. Murein crosslinking transpeptidase 1B:(A2pm->A2pm) (periplasm)
   Two linked disacharide pentapeptide murein units (uncrosslinked, middle of chain) -> D-Alanyl-D-alanine + Two disacharide linked murein units, pentapeptide corsslinked tripeptide (A2pm->A2pm) (middle of chain)  (periplasm)
   Genes: WP_055082604.1 or WP_055083114.1

6. Murein L,D-carboxypeptidase (murein5px3p) (periplasm), EC 3.4.17.13
   H2O + Two disacharide linked murein units, pentapeptide corsslinked tripeptide (A2pm->A2pm) (middle of chain) -> D-Alanyl-D-alanine + Two disacharide linked murein units, tripeptide crosslinked tripeptide (A2pm->A2pm) (middle of chain)  (periplasm)

7. Murein D,D-carboxypeptidase (murein5p5p) (periplasm), EC 3.4.16.4
   H2O + Two linked disacharide pentapeptide murein units (uncrosslinked, middle of chain) -> D-Alanine + Two linked disacharide pentapeptide and tetrapeptide murein units (uncrosslinked, middle of chain)  (periplasm)
   Genes: WP_055083411.1 or WP_055084876.1 or WP_055086627.1

8. Murein D,D-carboxypeptidase (murein5p4p) (periplasm), EC 3.4.16.4
   H2O + Two linked disacharide pentapeptide and tetrapeptide murein units (uncrosslinked, middle of chain) -> D-Alanine + Two linked disacharide tetrapeptide murein units (uncrosslinked, middle of chain)  (periplasm)
   Genes: WP_055083411.1 or WP_055084876.1 or WP_055086627.1

9. Murein polymerizing transglycosylase 2 (three linked units)
   Undecaprenyl-diphospho-N-acetylmuramoyl-(N-acetylglucosamine)-L-ala-D-glu-meso-2,6-diaminopimeloyl-D-ala-D-ala [cytosol] + Two linked disacharide pentapeptide murein units (uncrosslinked, middle of chain) [periplasm] -> H+ [cytosol] + Undecaprenyl diphosphate [cytosol] + Three linked disacharide pentapeptide murein units (uncrosslinked, middle of chain) [periplasm]
   Genes: WP_055083114.1 or WP_055083654.1 or (WP_055083114.1 and WP_055083191.1)

10. Murein crosslinking transpeptidase 1A:(A2pm->D-ala) (periplasm)
   Three linked disacharide pentapeptide murein units (uncrosslinked, middle of chain) -> 2 D-Alanine + Three disacharide linked murein units (pentapeptide crosslinked tetrapeptide (A2pm->D-ala) tetrapeptide corsslinked tetrapeptide (A2pm->D-ala)) (middle of chain)  (periplasm)
   Genes: WP_055082604.1 or WP_055082861.1 or WP_055083114.1

11. Murein D,D-carboxypeptidase (murein5px4px4p) (periplasm), EC 3.4.16.4
   H2O + Three disacharide linked murein units (pentapeptide crosslinked tetrapeptide (A2pm->D-ala) tetrapeptide corsslinked tetrapeptide (A2pm->D-ala)) (middle of chain) -> D-Alanine + Three disacharide linked murein units (tetrapeptide crosslinked tetrapeptide (A2pm->D-ala) & tetrapeptide corsslinked tetrapeptide (A2pm->D-ala)) (middle of chain)  (periplasm)
   Genes: WP_055083411.1 or WP_055084876.1 or WP_055086627.1

Genes: WP_055082604.1, WP_055082861.1, WP_055083114.1, WP_055083411.1, WP_055084876.1, WP_055086627.1, WP_055083654.1, WP_055087285.1, WP_055083191.1

Subsystem: Murein Biosynthesis